4-aminobutanoate degradation in Pyrus ussuriensis x Pyrus communis

Class: Amino-acid degradation. Proteins placed by automatic annotation (unreviewed entries).

Member: succinate-semialdehyde dehydrogenase (NAD(+)) (EC 1.2.1.24); succinate-semialdehyde dehydrogenase [NAD(P)(+)] (EC 1.2.1.16). Genes: D8674_002802 (A0A5N5FFS2), D8674_027474 (A0A5N5IH59)
  succinate semialdehyde + NAD(+) + H2O = succinate + NADH + 2 H(+) [RHEA:13217]
